Organism: Caulochytrium protostelioides. Proteins placed by automatic annotation (unreviewed entries).

Member: enoyl-CoA hydratase 2 (EC 4.2.1.119); (3R)-hydroxyacyl-CoA dehydrogenase (EC 1.1.1.n12). Genes: CXG81DRAFT_10399 (A0A4P9XBH3)
  a (3R)-3-hydroxyacyl-CoA = a (2E)-enoyl-CoA + H2O [RHEA:26526]
  a (3R)-3-hydroxyacyl-CoA + NAD(+) = a 3-oxoacyl-CoA + NADH + H(+) [RHEA:32711]
Other members. Genes: CXG81DRAFT_13865 (A0A4P9X4B3)

Pathway: fatty acid beta-oxidation (lipid metabolism) in Caulochytrium protostelioides.
